Organism: Wielerella bovis 08LB461, genome GCF_022354425.1 (Betaproteobacteria); 1 of 11 orthologous groups of one pathway present.

- ThiN, Thiamine pyrophosphokinase (COG1564; EC 2.7.6.2): MIS33_RS10040 (WP_249446741.1, 221 aa)
  thiamine + ATP = thiamine diphosphate + AMP + H(+)
Not found in this genome: ThiC (COG0422), ThiD (COG0351), ThiS (COG2104), ThiE (COG0352), ThiI (COG0301), ThiG (COG2022), ThiH (COG1060), ThiL (COG0611), ThiM (COG2145), ThiR (COG1992)

Pathway or system: Thiamine biosynthesis.
